Lipoprotein biosynthesis (signal peptide cleavage) in Spongiivirga citrea

Class: Protein modification. Proteins placed by automatic annotation (unreviewed entries).

Other members. Genes: lspA (GWK10_16680, A0A6M0CTK7), lspA (GWK10_08055, A0A6M0CTP0)
